Isopentenyl diphosphate biosynthesis via mevalonate pathway in Legionella wadsworthii

Class: Isoprenoid biosynthesis. Proteins placed by automatic annotation (unreviewed entries).

Other members. Genes: NCTC11532_01988 (A0A378LVC5)
